Organism: Paenalicyclobacillus macrosporangiidus. Proteins placed by automatic annotation (unreviewed entries).

Sub-pathway: L-threonine from L-aspartate
Step 1 of 5: aspartate kinase (EC 2.7.2.4). Genes: SAMN05421543_10789 (A0A1I7ISI2), SAMN05421543_12052 (A0A1I7KWT7)
  L-aspartate + ATP = 4-phospho-L-aspartate + ADP [RHEA:23776]
Step 2 of 5: aspartate-semialdehyde dehydrogenase (EC 1.2.1.11). Genes: asd (SAMN05421543_10788, A0A1I7ISJ0)
  L-aspartate 4-semialdehyde + phosphate + NADP(+) = 4-phospho-L-aspartate + NADPH + H(+) [RHEA:24284]
Step 3 of 5: homoserine dehydrogenase (EC 1.1.1.3). Genes: SAMN05421543_10882 (A0A1I7J2J8)
  L-homoserine + NADP(+) = L-aspartate 4-semialdehyde + NADPH + H(+) [RHEA:15761]
Step 4 of 5: homoserine kinase (EC 2.7.1.39). Genes: thrB (SAMN05421543_10881, A0A1I7J2E4)
  L-homoserine + ATP = O-phospho-L-homoserine + ADP + H(+) [RHEA:13985]
Step 5 of 5: threonine synthase (EC 4.2.3.1). Genes: SAMN05421543_10880 (A0A1I7J2P0)
  O-phospho-L-homoserine + H2O = L-threonine + phosphate [RHEA:10840]

Pathway: L-threonine biosynthesis (amino-acid biosynthesis) in Paenalicyclobacillus macrosporangiidus.
